Pathway: Ascorbate and aldarate metabolism - Ptychodera flava
KEGG pathway pfll00053
Organism: Ptychodera flava (Eukaryotes > Animals > other Deuterostomes > Hemichordates)
Projected from a reference pathway through KEGG orthologs, so not all of it need apply to this organism.
Class: Metabolism > Carbohydrate metabolism

## Ascorbate biosynthesis, animals, glucose-1P => ascorbate (module M00129, complete in this genome)
1. D-Glucose 1-phosphate => UDP-glucose. UTP + D-Glucose 1-phosphate <=> Diphosphate + UDP-glucose (R00289, EC 2.7.7.9). Catalysed by UTP--glucose-1-phosphate uridylyltransferase: 139148870, 139148917.
2. UDP-glucose => UDP-glucuronate. UDP-glucose + H2O + 2 NAD+ <=> UDP-glucuronate + 2 NADH + 2 H+ (R00286, EC 1.1.1.22). Catalysed by UDPglucose 6-dehydrogenase: 139121220, 139121222.
3. UDP-glucuronate <=> beta-D-Glucuronoside. UDP-glucuronate + ROH <=> UDP + beta-D-Glucuronoside (R01383, EC 2.4.1.17). Catalysed by glucuronosyltransferase: 139114756, 139115593, 139118597, 139118618, 139118619, 139118756, 139123059, 139131464, 139132232, 139144643, 139146958, 139147192, 139147464, 139152724.
4. beta-D-Glucuronoside => D-Glucuronate. H2O + beta-D-Glucuronoside <=> D-Glucuronate + Alcohol (R01478, EC 3.2.1.31). Catalysed by beta-glucuronidase: 139145694, 139145695.
5. D-Glucuronate <=> L-Gulonate. L-Gulonate + NADP+ <=> D-Glucuronate + NADPH + H+ (R01481, EC 1.1.1.2). Catalysed by alcohol dehydrogenase (NADP+): 139138328, 139138333, 139138724, 139138735.
6. L-Gulonate <=> L-Gulono-1,4-lactone. L-Gulono-1,4-lactone + H2O <=> L-Gulonate (R02933, EC 3.1.1.17). Catalysed by gluconolactonase: 139114515, 139133972, 139134155, 139138245, 139138805, 139138854.
7. L-Gulono-1,4-lactone => Ascorbate. L-Gulono-1,4-lactone + Oxygen <=> L-xylo-Hexulonolactone + Hydrogen peroxide (R03184, EC 1.1.3.8). Catalysed by L-gulonolactone oxidase: 139140451. Then: Ascorbate <=> L-xylo-Hexulonolactone (R00647). Non-enzymatic. Alternatively: L-Gulono-1,4-lactone + Oxygen <=> Ascorbate + Hydrogen peroxide (R10053, EC 1.1.3.8). Catalysed by L-gulonolactone oxidase: 139140451.

## Further reactions
* myo-Inositol => D-Glucuronate. myo-Inositol + Oxygen <=> D-Glucuronate + H2O (R01184, EC 1.13.99.1). Catalysed by inositol oxygenase: 139145492.
* L-Galactose => L-Galactono-1,4-lactone. L-Galactose + NAD+ <=> L-Galactono-1,4-lactone + NADH + H+ (R07675, EC 1.1.1.122). Catalysed by D-threo-aldose 1-dehydrogenase: 139141017.
* UDP-glucuronate => D-Glucuronate. UDP-glucuronate + H2O <=> UDP + D-Glucuronate (R08615, EC 2.4.1.17). Catalysed by glucuronosyltransferase: 139114756, 139115593, 139118597, 139118618, 139118619, 139118756, 139123059, 139131464, 139132232, 139144643, 139146958, 139147192, 139147464, 139152724.
* D-Glucuronolactone <=> D-Glucarate. D-Glucuronolactone + NAD+ + 2 H2O <=> D-Glucarate + NADH + H+ (R02957, EC 1.2.1.3). Catalysed by aldehyde dehydrogenase (NAD+): 139122787, 139143560, 139143561, 139143563, 139143576; aldehyde dehydrogenase family 9 member A1: 139114435; aldehyde dehydrogenase family 7 member A1: 139121057.
* 2,5-Dioxopentanoate <=> 2-Oxoglutarate. 2,5-Dioxopentanoate + NADP+ + H2O <=> 2-Oxoglutarate + NADPH + H+ (R00264, EC 1.2.1.3). Catalysed by aldehyde dehydrogenase (NAD+): 139122787, 139143560, 139143561, 139143563, 139143576.
* Dehydroascorbate <=> Ascorbate. Dehydroascorbate + 2 Glutathione <=> Glutathione disulfide + Ascorbate (R01108, EC 1.8.5.1). Catalysed by glutathione dehydrogenase/transferase: 139141784.

## Modules complete in this genome
* Ascorbate biosynthesis, animals, glucose-1P => ascorbate (M00129)
